Organism: Naganishia liquefaciens. Proteins placed by automatic annotation (unreviewed entries).

Sub-pathway: (R)-lactate from methylglyoxal
Step 1 of 2: lactoylglutathione lyase (EC 4.4.1.5). Genes: NliqN6_2686 (A0A8H3TU92)
  (R)-S-lactoylglutathione = methylglyoxal + glutathione [RHEA:19069]
Step 2 of 2: hydroxyacylglutathione hydrolase (EC 3.1.2.6). Genes: NliqN6_3604 (A0A8H3TU41)
  an S-(2-hydroxyacyl)glutathione + H2O = a 2-hydroxy carboxylate + glutathione + H(+) [RHEA:21864]

Pathway: methylglyoxal degradation (secondary metabolite metabolism) in Naganishia liquefaciens.
